TRMT11: predicted functional interactions
Reactome functional interaction network. Organism: Homo sapiens.

- TRMT11 has a predicted functional interaction (classifier score) with CTU1 (0.89), MRM1 (0.92), TRMT10A (0.93).